CTP biosynthesis via de novo pathway in Microbacterium enclense

Class: Pyrimidine metabolism. Proteins placed by automatic annotation (unreviewed entries).

Sub-pathway: UDP from UMP (UMPK route)
Step 1 of 1: UMP kinase (EC 2.7.4.22). Genes: pyrH (SAMN05216418_1204, A0A1G6HI15)
  UMP + ATP = UDP + ADP [RHEA:24400]

Sub-pathway: CTP from UDP
Step 2 of 2: CTP synthase (glutamine hydrolyzing) (EC 6.3.4.2). Genes: pyrG (SAMN05216418_0175, A0A1G6RQP6)
  UTP + L-glutamine + ATP + H2O = CTP + L-glutamate + ADP + phosphate + 2 H(+) [RHEA:26426]
  L-glutamine + H2O = L-glutamate + NH4(+) [RHEA:15889]
  UTP + NH4(+) + ATP = CTP + ADP + phosphate + 2 H(+) [RHEA:16597]
